EMBL GEMs Lentimicrobium saccharophilum TBC1: Oxidative Phosphorylation
Organism: Lentimicrobium saccharophilum TBC1
9 reactions and 13 genes.
The model file names no subsystems; reactions are grouped by the subsystem or pathway that their identifiers have in BiGG, VMH, KEGG or MetaCyc, so a group may be only a fragment of its pathway.

reaction | equation | compartment | EC | gene rule | PMID
CA2abc: Calcium transport via ABC system | ATP [cytosol] + H2O [cytosol] + Calcium [extracellular space] → ADP [cytosol] + Calcium [cytosol] + H+ [cytosol] + Phosphate [cytosol] | several | 3.6.3.8 | WP_062040359.1 | -
CYTBD: Cytochrome oxidase bd (ubiquinol-8: 2 protons) | 2 H+ [cytosol] + 0.5 O2 [cytosol] + Ubiquinol-8 [cytosol] → H2O [cytosol] + Ubiquinone-8 [cytosol] + 2 H+ [extracellular space] | several | - | WP_062039258.1 and WP_062039261.1 | -
CYTBDpp: Cytochrome oxidase bd (ubiquinol-8: 2 protons) (periplasm) | 2 H+ [cytosol] + 0.5 O2 [cytosol] + Ubiquinol-8 [cytosol] → H2O [cytosol] + Ubiquinone-8 [cytosol] + 2 H+ [periplasm] | several | - | WP_062039258.1 and WP_062039261.1 | -
GLCDpp: Glucose dehydrogenase (ubiquinone-8 as acceptor) (periplasm) | Ubiquinone-8 [cytosol] + D-Glucose [periplasm] + H2O [periplasm] → Ubiquinol-8 [cytosol] + D-Gluconate [periplasm] + H+ [periplasm] | several | - | WP_062042026.1 | -
L_LACD2: L-Lactate dehydrogenase (ubiquinone) | L-Lactate + Ubiquinone-8 → Pyruvate + Ubiquinol-8 | cytosol | 1.1.2.3 | WP_062038460.1 and WP_062039808.1 and WP_062042511.1 | -
QRr | H+ + Nicotinamide adenine dinucleotide phosphate - reduced + Ubiquinone → Nicotinamide adenine dinucleotide phosphate + Ubiquinol | cytosol | - | WP_062045531.1 | -
TRDR: Thioredoxin reductase (NADPH) | H+ + Nicotinamide adenine dinucleotide phosphate - reduced + Oxidized thioredoxin → Nicotinamide adenine dinucleotide phosphate + Reduced thioredoxin | cytosol | 1.8.1.9 | WP_062038398.1 or WP_062039980.1 or WP_062042972.1 or (WP_062038398.1 and WP_062039765.1) or (WP_062038398.1 and WP_062039982.1) | -
CYTBD2pp: Cytochrome oxidase bd (menaquinol-8: 2 protons) (periplasm) | 2 H+ [cytosol] + Menaquinol 8 [cytosol] + 0.5 O2 [cytosol] → H2O [cytosol] + Menaquinone 8 [cytosol] + 2 H+ [periplasm] | several | - | WP_062039258.1 and WP_062039261.1 | -
L_LACD3: L-Lactate dehydrogenase (menaquinone) | L-Lactate + Menaquinone 8 → Menaquinol 8 + Pyruvate | cytosol | 1.1.2.3 | WP_062038460.1 and WP_062039808.1 and WP_062042511.1 | -